# Phosphatidylinositol signaling system - Chrysoperla carnea
KEGG pathway ccrn04070
Organism: Chrysoperla carnea (Eukaryotes > Animals > Insects > other Insecta)
The steps and any description are KEGG's general ones. This genome's genes are matched to them by orthology.
Class: Environmental Information Processing > Signal transduction

[Reactions]
- 1D-myo-Inositol 3-phosphate => myo-Inositol. 1D-myo-Inositol 3-phosphate + H2O <=> myo-Inositol + Orthophosphate (R01187, EC 3.1.3.25). Catalysed by myo-inositol-1(or 4)-monophosphatase: 123294780.
- myo-Inositol + CDP-diacylglycerol => 1-Phosphatidyl-D-myo-inositol. CDP-diacylglycerol + myo-Inositol <=> CMP + 1-Phosphatidyl-D-myo-inositol (R01802, EC 2.7.8.11). Catalysed by CDP-diacylglycerol--inositol 3-phosphatidyltransferase: Pis (123299706).
- 1-Phosphatidyl-D-myo-inositol => 1,2-Diacyl-sn-glycerol + Inositol 1-phosphate. 1-Phosphatidyl-D-myo-inositol + H2O <=> Inositol 1-phosphate + 1,2-Diacyl-sn-glycerol (R03332, EC 3.1.4.11). Catalysed by phosphatidylinositol phospholipase C, gamma-1: sl (123296721); phosphatidylinositol phospholipase C, beta: norpA (123294279), Plc21C (123294881); phosphatidylinositol phospholipase C, epsilon: 123298017.
- Inositol 1-phosphate => myo-Inositol. Inositol 1-phosphate + H2O <=> myo-Inositol + Orthophosphate (R01185, EC 3.1.3.25). Catalysed by myo-inositol-1(or 4)-monophosphatase: 123294780.
- 1,2-Diacyl-sn-glycerol => Phosphatidate. ATP + 1,2-Diacyl-sn-glycerol <=> ADP + Phosphatidate (R02240, EC 2.7.1.107). Catalysed by diacylglycerol kinase (ATP): rdgA (123294181), Dgkepsilon (123295203), Dgk (123299951), 123305751, 123306084.
- Phosphatidate => CDP-diacylglycerol. CTP + Phosphatidate <=> Diphosphate + CDP-diacylglycerol (R01799, EC 2.7.7.41). Catalysed by phosphatidate cytidylyltransferase: Cds (123294659).
- 1-Phosphatidyl-D-myo-inositol => 1-Phosphatidyl-1D-myo-inositol 4-phosphate. ATP + 1-Phosphatidyl-D-myo-inositol <=> ADP + 1-Phosphatidyl-1D-myo-inositol 4-phosphate (R03361, EC 2.7.1.67). Catalysed by phosphatidylinositol 4-kinase A: Pi4KIIIalpha (123301653); phosphatidylinositol 4-kinase type 2: Pi4KIIalpha (123291125); phosphatidylinositol 4-kinase B: fwd (123299598).
- 1-Phosphatidyl-1D-myo-inositol 4-phosphate => 1-Phosphatidyl-D-myo-inositol 4,5-bisphosphate. ATP + 1-Phosphatidyl-1D-myo-inositol 4-phosphate <=> ADP + 1-Phosphatidyl-D-myo-inositol 4,5-bisphosphate (R03469, EC 2.7.1.68). Catalysed by 1-phosphatidylinositol-4-phosphate 5-kinase: PIP5K59B (123301489), PIP4K (123302359).
- 1-Phosphatidyl-D-myo-inositol 4,5-bisphosphate => D-myo-Inositol 1,4,5-trisphosphate + 1,2-Diacyl-sn-glycerol. 1-Phosphatidyl-D-myo-inositol 4,5-bisphosphate + H2O <=> D-myo-Inositol 1,4,5-trisphosphate + 1,2-Diacyl-sn-glycerol (R03435, EC 3.1.4.11). Catalysed by phosphatidylinositol phospholipase C, gamma-1: sl; phosphatidylinositol phospholipase C, beta: norpA, Plc21C; phosphatidylinositol phospholipase C, epsilon: 123298017.
- D-myo-Inositol 1,4,5-trisphosphate => 1D-myo-Inositol 1,4-bisphosphate. D-myo-Inositol 1,4,5-trisphosphate + H2O <=> 1D-myo-Inositol 1,4-bisphosphate + Orthophosphate (R03394, EC 3.1.3.56). Catalysed by inositol polyphosphate 5-phosphatase INPP5A: 5PtaseI (123306179).
- 1D-myo-Inositol 1,4-bisphosphate => myo-Inositol 4-phosphate. 1D-myo-Inositol 1,3,4-trisphosphate + H2O <=> D-myo-Inositol 3,4-bisphosphate + Orthophosphate (R03427, EC 3.1.3.57). Catalysed by inositol polyphosphate 1-phosphatase: Ipp (123305188).
- myo-Inositol 4-phosphate => myo-Inositol. myo-Inositol 4-phosphate + H2O <=> myo-Inositol + Orthophosphate (R01186, EC 3.1.3.25). Catalysed by myo-inositol-1(or 4)-monophosphatase: 123294780.
- D-myo-Inositol 1,4,5-trisphosphate => 1D-myo-Inositol 1,3,4,5-tetrakisphosphate. ATP + D-myo-Inositol 1,4,5-trisphosphate <=> ADP + 1D-myo-Inositol 1,3,4,5-tetrakisphosphate (R03433, EC 2.7.1.127). Catalysed by 1D-myo-inositol-triphosphate 3-kinase: IP3K2 (123293816), IP3K1 (123294571).
- 1D-myo-Inositol 1,3,4,5-tetrakisphosphate => 1D-myo-Inositol 1,3,4-trisphosphate. 1D-myo-Inositol 1,3,4,5-tetrakisphosphate + H2O <=> 1D-myo-Inositol 1,3,4-trisphosphate + Orthophosphate (R03430, EC 3.1.3.56). Catalysed by inositol polyphosphate 5-phosphatase INPP5A: 5PtaseI.
- 1D-myo-Inositol 1,3,4-trisphosphate => D-myo-Inositol 3,4-bisphosphate. 1D-myo-Inositol 1,4-bisphosphate + H2O <=> myo-Inositol 4-phosphate + Orthophosphate (R03393, EC 3.1.3.57). Catalysed by inositol polyphosphate 1-phosphatase: Ipp.
- 1D-myo-Inositol 1,3,4-trisphosphate => 1D-myo-Inositol 1,3,4,6-tetrakisphosphate. ATP + 1D-myo-Inositol 1,3,4-trisphosphate <=> ADP + 1D-myo-Inositol 1,3,4,6-tetrakisphosphate (R03429, EC 2.7.1.159). Catalysed by inositol-1,3,4-trisphosphate 5/6-kinase / inositol-tetrakisphosphate 1-kinase: 123292727.
- 1D-myo-Inositol 1,3,4,6-tetrakisphosphate => 1D-myo-Inositol 1,3,4,5,6-pentakisphosphate. ATP + 1D-myo-Inositol 1,3,4,6-tetrakisphosphate <=> ADP + 1D-myo-Inositol 1,3,4,5,6-pentakisphosphate (R03478, EC 2.7.1.140). Catalysed by inositol-polyphosphate multikinase: Ipk2 (123300580).
- Phytic acid => 1-Diphosinositol pentakisphosphate. ATP + Phytic acid <=> ADP + 1-Diphosinositol pentakisphosphate (R05799, EC 2.7.4.24). Catalysed by inositol-hexakisphosphate/diphosphoinositol-pentakisphosphate 1-kinase: l(1)G0196 (123299576).
- 1-Diphosinositol pentakisphosphate => 1D-myo-Inositol 1,5-bis(diphosphate) 2,3,4,6-tetrakisphosphate. ATP + 1-Diphosinositol pentakisphosphate <=> ADP + 1D-myo-Inositol 1,5-bis(diphosphate) 2,3,4,6-tetrakisphosphate (R10548, EC 2.7.4.21). Catalysed by inositol-hexakisphosphate 5-kinase: Ip6k (123294753).
- Phytic acid => 5-PP-InsP5. ATP + Phytic acid <=> ADP + 5-PP-InsP5 (R09087, EC 2.7.4.21). Catalysed by inositol-hexakisphosphate 5-kinase: Ip6k.
- 5-PP-InsP5 => 1D-myo-Inositol 1,5-bis(diphosphate) 2,3,4,6-tetrakisphosphate. ATP + 5-PP-InsP5 <=> ADP + 1D-myo-Inositol 1,5-bis(diphosphate) 2,3,4,6-tetrakisphosphate (R08964, EC 2.7.4.24). Catalysed by inositol-hexakisphosphate/diphosphoinositol-pentakisphosphate 1-kinase: l(1)G0196.
- 1D-myo-Inositol 1,3,4-trisphosphate => D-myo-Inositol 1,3-bisphosphate. 1D-myo-Inositol 1,3,4-trisphosphate + H2O <=> D-myo-Inositol 1,3-bisphosphate + Orthophosphate (R10950, EC 3.1.3.66). Catalysed by inositol polyphosphate-4-phosphatase: 123296512.
- 1D-myo-Inositol 1,3,4,5-tetrakisphosphate => 1D-myo-Inositol 1,3,4,5,6-pentakisphosphate. ATP + 1D-myo-Inositol 1,3,4,5-tetrakisphosphate <=> ADP + 1D-myo-Inositol 1,3,4,5,6-pentakisphosphate (R10953, EC 2.7.1.151). Catalysed by inositol-polyphosphate multikinase: Ipk2.
- D-myo-Inositol 1,4,5-trisphosphate => 1D-myo-Inositol 1,4,5,6-tetrakisphosphate. ATP + D-myo-Inositol 1,4,5-trisphosphate <=> ADP + 1D-myo-Inositol 1,4,5,6-tetrakisphosphate (R05800, EC 2.7.1.151). Catalysed by inositol-polyphosphate multikinase: Ipk2.
- 1D-myo-Inositol 1,4,5,6-tetrakisphosphate => 1D-myo-Inositol 1,3,4,5,6-pentakisphosphate. ATP + 1D-myo-Inositol 1,4,5,6-tetrakisphosphate <=> ADP + 1D-myo-Inositol 1,3,4,5,6-pentakisphosphate (R05801, EC 2.7.1.151). Catalysed by inositol-polyphosphate multikinase: Ipk2.
- 1-Phosphatidyl-D-myo-inositol 4,5-bisphosphate => 1-Phosphatidyl-1D-myo-inositol 4-phosphate. 1-Phosphatidyl-D-myo-inositol 4,5-bisphosphate + H2O <=> 1-Phosphatidyl-1D-myo-inositol 4-phosphate + Orthophosphate (R04404, EC 3.1.3.36). Catalysed by inositol polyphosphate 5-phosphatase INPP5B/F: Ocrl (123294830); inositol polyphosphate 5-phosphatase INPP5E: INPP5E (123295129); synaptojanin: Synj (123302134).
- 1-Phosphatidyl-1D-myo-inositol 4-phosphate => 1-Phosphatidyl-1D-myo-inositol 3,4-bisphosphate. ATP + 1-Phosphatidyl-1D-myo-inositol 4-phosphate <=> ADP + 1-Phosphatidyl-1D-myo-inositol 3,4-bisphosphate (R05795, EC 2.7.1.154). Catalysed by phosphatidylinositol-4-phosphate 3-kinase: 123292471; phosphoinositide-3-kinase regulatory subunit alpha/beta/delta: Pi3K21B (123302198).
- 1-Phosphatidyl-1D-myo-inositol 3,4-bisphosphate => 1-Phosphatidyl-1D-myo-inositol 3-phosphate. D-myo-Inositol 3,4-bisphosphate + H2O <=> 1D-myo-Inositol 3-phosphate + Orthophosphate (R04372, EC 3.1.3.66). Catalysed by inositol polyphosphate-4-phosphatase: 123296512.
- 1-Phosphatidyl-1D-myo-inositol 3-phosphate => 1-Phosphatidyl-D-myo-inositol. 1-Phosphatidyl-1D-myo-inositol 3-phosphate + H2O <=> 1-Phosphatidyl-D-myo-inositol + Orthophosphate (R03363, EC 3.1.3.67). Catalysed by phosphatidylinositol-3,4,5-trisphosphate 3-phosphatase and dual-specificity protein phosphatase PTEN: Pten (123299978).
- 1-Phosphatidyl-D-myo-inositol => 1-Phosphatidyl-1D-myo-inositol 3-phosphate. ATP + 1-Phosphatidyl-D-myo-inositol <=> ADP + 1-Phosphatidyl-1D-myo-inositol 3-phosphate (R03362, EC 2.7.1.137, 2.7.1.154). Catalysed by phosphatidylinositol 3-kinase: Pi3K59F (123301709); phosphatidylinositol-4-phosphate 3-kinase: 123292471; phosphoinositide-3-kinase regulatory subunit alpha/beta/delta: Pi3K21B.
- 1-Phosphatidyl-1D-myo-inositol 3-phosphate => 1-Phosphatidyl-1D-myo-inositol 3,5-bisphosphate. ATP + 1-Phosphatidyl-1D-myo-inositol 3-phosphate <=> ADP + 1-Phosphatidyl-1D-myo-inositol 3,5-bisphosphate (R05802, EC 2.7.1.150). Catalysed by 1-phosphatidylinositol-3-phosphate 5-kinase: fab1 (123298727).
- 1-Phosphatidyl-1D-myo-inositol 3,5-bisphosphate => 1-Phosphatidyl-1D-myo-inositol 5-phosphate. 1-Phosphatidyl-1D-myo-inositol 3,5-bisphosphate + H2O <=> 1-Phosphatidyl-1D-myo-inositol 5-phosphate + Orthophosphate (R10928, EC 3.1.3.95). Catalysed by myotubularin-related protein 1/2: mtm (123291454); myotubularin-related protein 3/4: 123301854; myotubularin-related protein 6/7/8: Mtmr6 (123299136); myotubularin-related protein 14: EDTP (123302742).
- 1-Phosphatidyl-D-myo-inositol 4,5-bisphosphate => Phosphatidylinositol-3,4,5-trisphosphate. ATP + 1-Phosphatidyl-D-myo-inositol 4,5-bisphosphate <=> ADP + Phosphatidylinositol-3,4,5-trisphosphate (R04545, EC 2.7.1.153). Catalysed by phosphatidylinositol-4,5-bisphosphate 3-kinase catalytic subunit alpha/beta/delta: Pi3K92E (123295431); phosphoinositide-3-kinase regulatory subunit alpha/beta/delta: Pi3K21B.
- Phosphatidylinositol-3,4,5-trisphosphate => 1-Phosphatidyl-D-myo-inositol 4,5-bisphosphate. Phosphatidylinositol-3,4,5-trisphosphate + H2O <=> 1-Phosphatidyl-D-myo-inositol 4,5-bisphosphate + Orthophosphate (R04513, EC 3.1.3.67). Catalysed by phosphatidylinositol-3,4,5-trisphosphate 3-phosphatase and dual-specificity protein phosphatase PTEN: Pten.
- 1-Phosphatidyl-D-myo-inositol 4,5-bisphosphate => 1-Phosphatidyl-1D-myo-inositol 5-phosphate. 1-Phosphatidyl-D-myo-inositol 4,5-bisphosphate + H2O <=> 1-Phosphatidyl-1D-myo-inositol 5-phosphate + Orthophosphate (R08981, EC 3.1.3.78). Catalysed by phosphatidylinositol-4,5-bisphosphate 4-phosphatase: 123299341.
- Phosphatidylinositol-3,4,5-trisphosphate => 1-Phosphatidyl-1D-myo-inositol 3,4-bisphosphate. Phosphatidylinositol-3,4,5-trisphosphate + H2O <=> 1-Phosphatidyl-1D-myo-inositol 3,4-bisphosphate + Orthophosphate (R09827, EC 3.1.3.36). Catalysed by inositol polyphosphate 5-phosphatase INPP5B/F: Ocrl; inositol polyphosphate 5-phosphatase INPP5E: INPP5E; synaptojanin: Synj.
- 1-Phosphatidyl-1D-myo-inositol 4-phosphate => 1,2-Diacyl-sn-glycerol + 1D-myo-Inositol 1,4-bisphosphate. 1-Phosphatidyl-1D-myo-inositol 4-phosphate + H2O <=> 1D-myo-Inositol 1,4-bisphosphate + 1,2-Diacyl-sn-glycerol (R10952, EC 3.1.4.11). Catalysed by phosphatidylinositol phospholipase C, gamma-1: sl; phosphatidylinositol phospholipase C, beta: norpA, Plc21C; phosphatidylinositol phospholipase C, epsilon: 123298017.
- 1-Phosphatidyl-1D-myo-inositol 4-phosphate => 1-Phosphatidyl-D-myo-inositol. 1-Phosphatidyl-1D-myo-inositol 4-phosphate + H2O <=> 1-Phosphatidyl-D-myo-inositol + Orthophosphate (R11680, EC 3.1.3.-). Catalysed by phosphatidylinositol 4-phosphatase: Sac1 (123300369); phosphatidylinositol 4-phosphatase: sp3 (123299235).
- 1-Phosphatidyl-D-myo-inositol => 1-Phosphatidyl-1D-myo-inositol 5-phosphate. ATP + 1-Phosphatidyl-D-myo-inositol <=> ADP + 1-Phosphatidyl-1D-myo-inositol 5-phosphate (R10951, EC 2.7.1.150). Catalysed by 1-phosphatidylinositol-3-phosphate 5-kinase: fab1.

[Other genes on the map]
- Eip63F-1 (123294736): calcium-binding protein E63-1 isoform X1 [K02183]
- Pkc53E (123299209): protein kinase C, brain isozyme isoform X1 [K02677; EC 2.7.11.13]
- Itpr (123302680): inositol 1,4,5-triphosphate receptor type 1 [K04958]
